Organism: Musa acuminata
Source: MapMan bin assignment (PLAZA 5.0)

Genes assigned to this bin (8):
Ma07_g00840, Ma04_g38580, Ma09_g09440, Ma04_g34850, Ma05_g02060, Ma06_g33380, Ma02_g15000, Ma04_g29570

MapMan bin: Protein homeostasis > ubiquitin-proteasome system > ubiquitin-fold protein conjugation > ubiquitin conjugation (ubiquitylation) > ubiquitin-ligase E3 activities > RING-domain E3 ligase activities > E3 ubiquitin ligase (BRG)
Identifier: 19.2.2.1.4.3.11
Parent bin: Protein homeostasis > ubiquitin-proteasome system > ubiquitin-fold protein conjugation > ubiquitin conjugation (ubiquitylation) > ubiquitin-ligase E3 activities > RING-domain E3 ligase activities
